Regulon: Lj0g3v0085519 targets
Species: Lotus japonicus
Database: PlantRegMap
Method: promoter motif matches that lie in conserved elements or pass the FunTFBS conservation filter

Targets with a functional binding site (FunTFBS) (6):
Lj0g3v0251739, Lj0g3v0251749, Lj2g3v1292120, Lj2g3v1988720, Lj3g3v0126180, Lj6g3v0433970

Targets with a motif in a conserved element (56):
Lj0g3v0063859, Lj0g3v0121909, Lj0g3v0131559, Lj0g3v0157669, Lj0g3v0236769, Lj0g3v0255709, Lj0g3v0294429, Lj0g3v0295769, Lj0g3v0296429, Lj0g3v0301139, Lj0g3v0301339, Lj0g3v0314549, Lj0g3v0314639, Lj0g3v0323769, Lj0g3v0324199, Lj0g3v0328149, Lj0g3v0336739, Lj0g3v0336769, Lj0g3v0341819, Lj0g3v0345999, Lj0g3v0351739, Lj0g3v0351959, Lj0g3v0361619, Lj0g3v0361839, Lj0g3v0362849,
Lj0g3v0363439, Lj1g3v0054720, Lj1g3v2281690, Lj1g3v2292810, Lj1g3v3008760, Lj1g3v4093400, Lj1g3v4287700, Lj1g3v4863120, Lj2g3v1019790, Lj2g3v1296280, Lj3g3v0424210, Lj3g3v0840540, Lj3g3v2669620, Lj3g3v2809250, Lj3g3v3386730, Lj4g3v0073560, Lj4g3v0321560, Lj4g3v0743840, Lj4g3v1583840, Lj4g3v1774710, Lj4g3v2742940, Lj4g3v3111700, Lj5g3v1176870, Lj5g3v2046140, Lj6g3v0927340,
Lj6g3v1693590, Lj6g3v1968090, Lj6g3v1968100, Lj6g3v2203700, Ljchlorog3v0000150, Ljmitog3v0000370
